Organism: Pseudooceanicola lipolyticus. Proteins placed by automatic annotation (unreviewed entries).

Other members. Genes: lspA (CVM52_12820, A0A2M8J0I9), lspA (CVM52_02400, A0A2M8J668), lspA (CVM52_02820, A0A2M8J6B0)

Pathway: lipoprotein biosynthesis (signal peptide cleavage) (protein modification) in Pseudooceanicola lipolyticus.
